Organism: Panicum hallii
Source: MapMan bin assignment (PLAZA 5.0)

Genes assigned to this bin (1):
- Pahal.5G148800

MapMan bin: Photosynthesis > photophosphorylation > chlororespiration > NADH dehydrogenase-like (NDH) complex > assembly and maintenance > assembly factor (CRR7)
Identifier: 1.1.8.1.6.6
Parent bin: Photosynthesis > photophosphorylation > chlororespiration > NADH dehydrogenase-like (NDH) complex > assembly and maintenance
